Organism: Mus musculus (translated from human by orthology)
Evidence: text mining, prediction, high-throughput screens or automatic expansion of pathway diagrams; not curated as such by hand

Text-mined or predicted regulation:
- Tbx6 (T-box transcription factor TBX6) induces transcription of [this gene product] [ExTRI, GEREDB; PMID 16505380, 18849530, 20346937]
- Transcription factors without a cited paper, each regulates transcription of [this gene product]: Bach1, Hinfp, Mbd3, Nfkb1, Snapc4, Znf592 [ReMap, DoRothEA confidence D]; Ctcf, E2f4, Egr1, Esr1, Foxa1, Gata2, Gata3, Hnf4a, Stat1, Tfap2c [PAZAR, DoRothEA confidence D]; E2f1 [ENCODE-proximal]

Target: Mesp2
Identifier: A6H5V4